L-tryptophan biosynthesis in Polaribacter gangjinensis

Class: Amino-acid biosynthesis. Proteins placed by automatic annotation (unreviewed entries).

Sub-pathway: L-tryptophan from chorismate
Step 2 of 5: anthranilate phosphoribosyltransferase (EC 2.4.2.18). Genes: trpD (BTO13_07040, A0A2S7WBR0)
  N-(5-phospho-beta-D-ribosyl)anthranilate + diphosphate = 5-phospho-alpha-D-ribose 1-diphosphate + anthranilate [RHEA:11768]
Step 3 of 5: phosphoribosylanthranilate isomerase (EC 5.3.1.24). Genes: trpF (BTO13_07030, A0A2S7WBK9)
  N-(5-phospho-beta-D-ribosyl)anthranilate = 1-(2-carboxyphenylamino)-1-deoxy-D-ribulose 5-phosphate [RHEA:21540]
Step 4 of 5: indole-3-glycerol-phosphate synthase (EC 4.1.1.48). Genes: BTO13_07035 (A0A2S7WC84)
  1-(2-carboxyphenylamino)-1-deoxy-D-ribulose 5-phosphate + H(+) = (1S,2R)-1-C-(indol-3-yl)glycerol 3-phosphate + CO2 + H2O [RHEA:23476]
Step 5 of 5: tryptophan synthase (EC 4.2.1.20). Genes: trpB (BTO13_07025, A0A2S7WBK6), trpA (BTO13_07020, A0A2S7WBL1)
  (1S,2R)-1-C-(indol-3-yl)glycerol 3-phosphate + L-serine = D-glyceraldehyde 3-phosphate + L-tryptophan + H2O [RHEA:10532]
